Organism: Setaria italica
Source: MapMan bin assignment (PLAZA 5.0)

Pyruvate decarboxylase (4):
Seita.2G442700 Seita.3G209500 Seita.5G113700 Seita.9G439800

Alcohol dehydrogenase (2):
Seita.8G099000, Seita.8G099100

Aldehyde dehydrogenase (2):
Seita.1G307000, Seita.4G120100

MapMan bin: Carbohydrate metabolism > fermentation > acetic acid biosynthesis
Identifier: 3.11.1
Parent bin: Carbohydrate metabolism > fermentation
Child terms with annotated genes: Carbohydrate metabolism > fermentation > acetic acid biosynthesis > pyruvate decarboxylase (PDC) (4); Carbohydrate metabolism > fermentation > acetic acid biosynthesis > alcohol dehydrogenase (ADH) (2); Carbohydrate metabolism > fermentation > acetic acid biosynthesis > aldehyde dehydrogenase (ALDH2B) (2)
